Pathway: Nucleocytoplasmic transport - Rosa chinensis (China rose)
KEGG pathway rcn03013
Organism: Rosa chinensis (China rose) (Eukaryotes > Plants > Eudicots > Rose family)
Projected from a reference pathway through KEGG orthologs, so not all of it need apply to this organism.
Class: Genetic Information Processing > Translation

## Genes
  112182192: aladin [K14320]
  112197415: zinc finger CCCH domain-containing protein 16 [K14321]
  112195783: protein GLE1 isoform X1 [K18723]
  112192041: DEAD-box ATP-dependent RNA helicase 38 [K18655; EC 5.6.2.7]
  112192042: LOW QUALITY PROTEIN: DEAD-box ATP-dependent RNA helicase 38-like [K18655; EC 5.6.2.7]
  112193245: DEAD-box ATP-dependent RNA helicase 38 [K18655; EC 5.6.2.7]
  112194199: DEAD-box ATP-dependent RNA helicase 38 [K18655; EC 5.6.2.7]
  112175409: protein RAE1 [K14298]
  112179765: protein RAE1 isoform X1 [K14298]
  112183974: protein RAE1 [K14298]
  112176711: LOW QUALITY PROTEIN: nuclear pore complex protein NUP98A-like [K14297]
  112194510: nuclear pore complex protein NUP96 [K14297]
  112202685: nuclear pore complex protein NUP214 isoform X1 [K14317]
  112182960: nuclear pore complex protein NUP88 [K14318]
  112171575: RAN GTPase-activating protein 1 [K14319]
  112197675: RAN GTPase-activating protein 2 [K14319]
  112173564: SUMO-conjugating enzyme SCE1 [K10577]
  112178637: ubiquitin-conjugating enzyme E2 10 [K10577]
  112186386: ubiquitin-conjugating enzyme E2 10 [K10577]
  112186640: SUMO-conjugating enzyme SCE1 [K10577]
  112186880: nuclear pore complex protein NUP160 isoform X1 [K14303]
  112196705: nuclear pore complex protein NUP160 isoform X1 [K14303]
  112172264: nuclear pore complex protein NUP85 [K14304]
  112186419: protein transport protein SEC13 homolog B [K14004]
  112188668: protein transport protein SEC13 homolog A isoform X1 [K14004]
  112189608: nuclear pore complex protein NUP107 [K14301]
  112186691: nuclear pore complex protein NUP133 [K14300]
  112179646: protein SEH1 [K14299]
  112197679: nuclear pore complex protein NUP43 [K14305]
  112166910: nuclear pore complex protein NUP62 [K14306]
  112166919: nuclear pore complex protein NUP62 [K14306]
  112186823: nuclear pore complex protein NUP58 [K14307]
  112197950: nuclear pore complex protein NUP54 [K14308]
  112184876: nuclear pore complex protein NUP205 [K14310]
  112184879: nuclear pore complex protein NUP205 [K14310]
  112187648: nuclear pore complex protein NUP205 isoform X1 [K14310]
  112172170: uncharacterized protein LOC112172170 isoform X1 [K14311]
  112197333: nuclear pore complex protein NUP155 [K14312]
  112184877: nuclear pore complex protein NUP93A [K14309]
  112193165: nuclear pore complex protein NUP93A [K14309]
  112189864: nuclear pore complex protein NUP35 [K14313]
  112164931: uncharacterized protein LOC112164931 [K14315]
  112190069: nuclear pore complex protein GP210 isoform X1 [K14314]
  112185505: transmembrane protein 33 homolog [K20724]
  112202895: nuclear-pore anchor isoform X1 [K09291]
  112178882: nuclear pore complex protein DDB_G0274915 [K14295]
  112191955: importin subunit alpha-1b [K15042]
  112192616: importin subunit alpha-9 [K15042]
  112194074: importin subunit alpha-1a-like [K15042]
  112195422: importin subunit alpha-4 [K15042]
  112197477: importin subunit alpha-1 [K15042]
  112180995: importin subunit beta-1 [K14293]
  112183895: importin subunit beta-1 [K14293]
  112191627: importin subunit beta-1 [K14293]
  112195142: importin subunit beta-1 [K14293]
  112170554: transportin-1 [K18752]
  112177117: transportin MOS14 [K15436]
  112188103: transportin MOS14 isoform X1 [K15436]
  112179482: importin-4 [K20221]
  112164492: importin-5 [K20222]
  112167382: importin-5 isoform X2 [K20222]
  112192352: importin-5 isoform X2 [K20222]
  112197163: importin subunit beta-3-like [K20222]
  112197166: importin subunit beta-3-like [K20222]
  112202420: importin-5 [K20222]
  112197527: importin beta-like SAD2 [K20223]
  112200087: importin-9 [K20224]
  112180844: snurportin-1 [K13151]
  112199133: snurportin-1 [K13151]
  112185339: protein EXPORTIN 1A [K14290]
  112182035: exportin-2 [K18423]
  112186705: exportin-T isoform X1 [K14288]
  112193905: exportin-4 [K25203]
  112195416: protein HASTY 1 isoform X1 [K14289]
  112192281: exportin-7 isoform X1 [K18460]
  112174761: GTP-binding nuclear protein Ran-3 [K07936]
  112174763: GTP-binding nuclear protein Ran-1 [K07936]
  112189674: GTP-binding nuclear protein Ran-3 [K07936]
  112167750: elongation factor 1-alpha [K03231]
  112182462: elongation factor 1-alpha [K03231]
  112198567: elongation factor 1-alpha [K03231]
  112202179: elongation factor 1-alpha [K03231]
  112173997: uncharacterized protein LOC112173997 [K14291]
  112164893: nuclear cap-binding protein subunit 1 [K12882]
  112183785: nuclear cap-binding protein subunit 2 [K12883]
  112193070: 60S ribosomal export protein NMD3 [K07562]
  112198021: 60S ribosomal export protein NMD3 [K07562]
  112167613: RNA-binding protein Y14A [K12876]
  112182131: protein mago nashi homolog [K12877]
  112181433: eukaryotic initiation factor 4A-III homolog B-like [K13025; EC 5.6.2.7]
  112186420: eukaryotic initiation factor 4A-3 [K13025; EC 5.6.2.7]
  112196719: eukaryotic initiation factor 4A-3 [K13025; EC 5.6.2.7]
  112197207: eukaryotic initiation factor 4A-III homolog B [K13025; EC 5.6.2.7]
  112197208: eukaryotic initiation factor 4A-3 [K13025; EC 5.6.2.7]
  112198163: eukaryotic initiation factor 4A-3 [K13025; EC 5.6.2.7]
  112185849: LOW QUALITY PROTEIN: myb-like protein X [K12875]
  112179036: histone deacetylase complex subunit SAP18 [K14324]
  112179124: histone deacetylase complex subunit SAP18 [K14324]
  112167464: serine/arginine-rich splicing factor SR45 [K14325]
  112179185: pinin [K13114]
  112167066: THO complex subunit 4A [K12881]
  112170412: THO complex subunit 4A [K12881]
  112192397: THO complex subunit 4D [K12881]
  112194533: THO complex subunit 4B-like [K12881]
  112194556: THO complex subunit 4B [K12881]
  112175420: regulator of nonsense transcripts 1 homolog [K14326; EC 5.6.2.5, 5.6.2.3]
  112193917: regulator of nonsense transcripts UPF2 [K14327]
  112176561: regulator of nonsense transcripts UPF3 isoform X1 [K14328]
  112172346: DEAD-box ATP-dependent RNA helicase 15 [K12812; EC 5.6.2.7]
  112190629: DEAD-box ATP-dependent RNA helicase 15 isoform X2 [K12812; EC 5.6.2.7]
  112168222: serine/arginine repetitive matrix protein 1 isoform X1 [K13171]
  112175574: partner of Y14 and mago [K14294]
  112174532: THO complex subunit 1 [K12878]
  112200367: THO complex subunit 2 [K12879]
  112169125: THO complex subunit 5A [K13174]
  112173925: THO complex subunit 7A [K13176]
  112165932: THO complex subunit 3 [K12880]
  112166180: THO complex subunit 3 [K12880]
